Organism: Populus alba x Populus glandulosa

Receptors in cell-cell communication lists:
- Pag.A02G001637.3.v3.1: listed by PlantPhoneDB; from orthologs
- Pag.A02G002166.3.v3.1: listed by PlantPhoneDB; from orthologs

Ligand: Pag.A04G000864.1.v3.1